Organism: Petasospora fabianii. Proteins placed by automatic annotation (unreviewed entries).

Member: diacylglycerol O-acyltransferase (EC 2.3.1.20). Genes: BON22_2776 (A0A1V2L735)
  an acyl-CoA + a 1,2-diacyl-sn-glycerol = a triacyl-sn-glycerol + CoA [RHEA:10868]

Pathway: triacylglycerol biosynthesis (glycerolipid metabolism) in Petasospora fabianii.
